A KEGG organism pathway
Organism: Flavobacterium agricola (Prokaryotes > Bacteria > Bacteroidota > Flavobacterium)
Genes are placed on KEGG's reference pathway by orthology. The organism may not use every step.
Only part of this genome's gene assignments is listed here.

Reactions
- Acetoacetyl-CoA => Acetyl-CoA. 2 Acetyl-CoA <=> CoA + Acetoacetyl-CoA (R00238, EC 2.3.1.9). Catalysed by acetyl-CoA C-acetyltransferase: K5I29_03865.
- [Dihydrolipoyllysine-residue succinyltransferase] S-glutaryldihydrolipoyllysine => Glutaryl-CoA. Glutaryl-CoA + Enzyme N6-(dihydrolipoyl)lysine <=> CoA + [Dihydrolipoyllysine-residue succinyltransferase] S-glutaryldihydrolipoyllysine (R02571, EC 2.3.1.61). Catalysed by 2-oxoglutarate dehydrogenase E2 component (dihydrolipoamide succinyltransferase): K5I29_07500, odhB (K5I29_12470).
- Enzyme N6-(dihydrolipoyl)lysine => Enzyme N6-(lipoyl)lysine. Enzyme N6-(dihydrolipoyl)lysine + NAD+ <=> Enzyme N6-(lipoyl)lysine + NADH + H+ (R07618, EC 1.8.1.4). Catalysed by dihydrolipoyl dehydrogenase: lpdA (K5I29_02090), lpdA (K5I29_02805).

Name of this pathway: Lysine degradation - Flavobacterium agricola
KEGG pathway fag00310
Class: Metabolism > Amino acid metabolism
